# Teichoic acid biosynthesis - Candidatus Kinetoplastidibacterium kentomonadis
KEGG pathway kso00552
Organism: Candidatus Kinetoplastidibacterium kentomonadis (Prokaryotes > Bacteria > Betaproteobacteria > Kinetoplastidibacterium)
Projected from a reference pathway through KEGG orthologs, so not all of it need apply to this organism.
Class: Metabolism > Glycan biosynthesis and metabolism

Teichoic acids (TAs) are a class of cell surface glycopolymers found in the cell wall of Gram-positive bacteria. They are anionic polymers consisting of glycerol phosphate (GroP) or ribitol phosphate (RboP) repeat units linked by phosphodiester bonds. There are two types of teichoic acids: wall teichoic acid (WTA), which is attached to peptidoglycan by a disaccharide linkage unit, and lipoteichoic acid (LTA), which is attached to the plasma membrane by the Glc-DAG anchor. The repat units of both WTA and LTA may further be modified by glycosyl residues and/or D-alanine esters, generating structural variations.

Reactions:
- di-trans,poly-cis-Undecaprenyl diphosphate => di-trans,poly-cis-Undecaprenyl phosphate. di-trans,poly-cis-Undecaprenyl diphosphate + H2O <=> di-trans,poly-cis-Undecaprenyl phosphate + Orthophosphate (R05627, EC 3.6.1.27). Catalysed by undecaprenyl-diphosphatase: uppP (CKSOR_00162).
